EMBL GEMs Streptomyces lincolnensis NRRL 2936: Tyrosine metabolism
Organism: Streptomyces lincolnensis NRRL 2936
6 reactions and 6 genes.
The model file names no subsystems; reactions are grouped by the subsystem or pathway that their identifiers have in BiGG, VMH, KEGG or MetaCyc, so a group may be only a fragment of its pathway.

1. 4 Hydroxyphenylpyruvateoxygen oxidoreductase (34HPPOR), EC 1.13.11.27
   3-(4-Hydroxyphenyl)pyruvate + O2 => CO2 + Homogentisate  (cytosol)
   Genes: hppD

2. Homogentisateoxygen 1 2 oxidoreductase  decyclizing (HGNTOR), EC 1.13.11.5
   O2 + Homogentisate => H+ + 4 Maleylacetoacetate  (cytosol)
   Genes: hmgA

3. Maleylacetoacetate isomerase (MACACI), EC 5.2.1.2
   4 Maleylacetoacetate => 4 Fumarylacetoacetate  (cytosol)

4. Fumarylacetoacetase (FUMAC), EC 3.7.1.2
   H2O + 4 Fumarylacetoacetate => Acetoacetate + Fumarate + H+  (cytosol)
   Genes: SLINC_RS03815 or fahA

5. 5 carboxymethyl 2 hydroxymuconate delta isomerase (5CM2HMUDI), EC 5.3.3.10
   5-Carboxymethyl-2-hydroxymuconate => 5-Carboxy-2-oxohept-3-enedioate  (cytosol)

6. 2-hydroxyhepta-2,4-diene-1,7-dioate isomerase (HHDDI)
   2-Hydroxyhepta-2-4-dienedioate <=> 2-Oxohept-3-ene-1,7-dioate  (cytosol)
   Genes: SLINC_RS39625 or SLINC_RS43375

Genes: hppD, SLINC_RS03815, fahA, hmgA, SLINC_RS39625, SLINC_RS43375